Cofactor and Prosthetic Group Biosynthesis in Methanothermobacter marburgensis str. Marburg
Subsystem of KBase model GCF_000145295.1, a genome-scale metabolic model of Methanothermobacter marburgensis str. Marburg. It holds 3 reactions and 2 genes.
The model file names no subsystems; reactions are grouped by the subsystem or pathway that their identifiers have in BiGG, VMH, KEGG or MetaCyc, so a group may be only a fragment of its pathway.

reaction | equation | compartment | EC | gene rule | PMID
thiazole phosphate synthesis | ATP + L-Tyrosine + L-Cysteine + 1-deoxy-D-xylulose5-phosphate → H2O + CO2 + PPi + AMP + L-Alanine + 2 H+ + 4-Methyl-5--2-phosphoethyl-thiazole + 4-Hydroxy-benzylalcohol | cytosol | - | MTBMA_RS08670 | -
Cobalt-precorrin-2 C(20)-methyltransferase | S-Adenosyl-L-methionine + 2 H+ + Cobalt-precorrin 2 ⇌ S-Adenosyl-homocysteine + Cobalt-precorrin 3 | cytosol | 2.1.1.151 | cobI [MTBMA_RS08490] | -
S-adenosylmethione:2-demethylmenaquinone methyltransferase | S-Adenosyl-L-methionine + 2-Demethylmenaquinone 8 → S-Adenosyl-homocysteine + H+ + Menaquinone 8 | cytosol | - | - | -